Phosphatidylglycerol biosynthesis in Campylobacter ureolyticus ACS-301-V-Sch3b

Class: Phospholipid metabolism. Proteins placed by automatic annotation (unreviewed entries).

Other members. Genes: HMPREF9309_01529 (S3YG74)
